Methionine biosynthesis in Ewingella americana B6-1

Genome GCF_014233485.1 (Gammaproteobacteria); 7 of 10 orthologous groups present.

- ThrA, Homoserine dehydrogenase (COG0460; EC 1.1.1.3): GXP68_RS17780 (WP_185688603.1, 819 aa), GXP68_RS20620 (WP_185688879.1, 811 aa)
- MetA, Homoserine O-succinyltransferase (COG1897; EC 2.3.1.46): GXP68_RS01675 (WP_185689120.1, 309 aa)
- MetC, Cystathionine gamma-synthase (COG0626; EC 2.5.1.48): GXP68_RS00905 (WP_034793891.1, 396 aa), GXP68_RS02310 (WP_185690115.1, 398 aa), GXP68_RS09990 (WP_185689999.1, 380 aa), GXP68_RS20625 (WP_034794633.1, 386 aa)
- MetE, Methionine synthase II (cobalamin-independent) (COG0620; EC 2.1.1.14): GXP68_RS20020 (WP_185688815.1, 758 aa), GXP68_RS22455 (WP_034795664.1, 343 aa)
- MetH1, Methionine synthase I (cobalamin-dependent), methyltransferase domain (COG0646; EC 2.1.1.13): GXP68_RS01700 (WP_185689124.1, 1232 aa)
- MetH2, Methionine synthase I, cobalamin-binding domain (COG1410; EC 2.1.1.13): GXP68_RS01700 (WP_185689124.1, 1232 aa)
- MetK, S-adenosylmethionine synthetase (COG0192; EC 2.5.1.6): GXP68_RS02800 (WP_034793075.1, 383 aa)
Not found in this genome: MET2 (COG2021), MET17 (COG2873), MetK2 (COG1812)
